Organism: Halarcobacter mediterraneus. Proteins placed by automatic annotation (unreviewed entries).

Sub-pathway: (R)-pantoate from 3-methyl-2-oxobutanoate
Step 1 of 2: 3-methyl-2-oxobutanoate hydroxymethyltransferase (EC 2.1.2.11). Genes: panB (CP965_12075, A0A4Q1AQY7)
  (6R)-5,10-methylene-5,6,7,8-tetrahydrofolate + 3-methyl-2-oxobutanoate + H2O = 2-dehydropantoate + (6S)-5,6,7,8-tetrahydrofolate [RHEA:11824]
Step 2 of 2: 2-dehydropantoate 2-reductase (EC 1.1.1.169). Genes: CP965_06160 (A0A4Q1AUC0)
  (R)-pantoate + NADP(+) = 2-dehydropantoate + NADPH + H(+) [RHEA:16233]

Sub-pathway: beta-alanine from L-aspartate
Step 1 of 1: aspartate 1-decarboxylase (EC 4.1.1.11). Genes: panD (CP965_12205, A0A4Q1AS98)
  L-aspartate + H(+) = beta-alanine + CO2 [RHEA:19497]

Sub-pathway: (R)-pantothenate from (R)-pantoate and beta-alanine
Step 1 of 1: pantoate--beta-alanine ligase (AMP-forming) (EC 6.3.2.1). Genes: panC (CP965_06815, A0A4Q1B0B9)
  (R)-pantoate + beta-alanine + ATP = (R)-pantothenate + AMP + diphosphate + H(+) [RHEA:10912]

Pathway: (R)-pantothenate biosynthesis (cofactor biosynthesis) in Halarcobacter mediterraneus.
